MapMan bin: Nutrient uptake > nitrogen assimilation > nitrate assimilation > nitrite reductase
Species: Vaccinium macrocarpon
Database: MapMan bin assignment (PLAZA 5.0)
Identifier: 25.1.3.2
Parent bin: Nutrient uptake > nitrogen assimilation > nitrate assimilation

Genes assigned to this bin (1):
- vmacro02045
